Ornithine biosynthesis

Organism: Phyllostachys edulis
Source: Plant Reactome R-PED-1119539; GO: L-ornithine biosynthetic process (GO:0006592)

Inferred computationally, by protein orthology, from the curated rice pathway; names of forms and residue numbers follow that pathway's proteins.

Part of: Amino acid biosynthesis

Steps in order:

1. Conversion of NAcGlu to N-acetylglutamyl phosphate
NAcGlu + ATP => N-acetylglutamyl-phosphate + ADP
Location: plastid stroma
Catalyst: Homologues of acetylglutamate kinase, acetylglutamate kinase activity (EC 2.7.2.8)
Where:
  NAcGlu = N-acetyl-L-glutamic acid
  N-acetylglutamyl-phosphate = N-acetyl-L-gamma-glutamyl phosphate
  Homologues of acetylglutamate kinase = any of PH01087750G0010, PH01000343G0880
Next: step 2

2. Conversion of N-acetylglutamyl phosphate to N-acetyl-L-glutamate-5-semialdehyde
N-acetylglutamyl-phosphate + NADPH => N-acetyl-L-glutamate 5-semialdehyde + NADP+ + Pi
Location: plastid stroma
Catalyst: Homologues of N-acetyl-gamma-glutamyl-phosphate reductase, N-acetyl-gamma-glutamyl-phosphate reductase (NADP+) activity (EC 1.2.1.38)
Where:
  N-acetyl-L-glutamate 5-semialdehyde = 2-acetamido-5-oxopentanoic acid
  Homologues of N-acetyl-gamma-glutamyl-phosphate reductase = any of PH01001332G0120, PH01002321G0210
Next: step 3

3. Conversion of L-Glu to N-acetyl-L-ornithine
L-Glu + N-acetyl-L-glutamate 5-semialdehyde => N-acetyl-L-ornithine + 2OG
Location: plastid stroma
Catalyst: PH01000823G0530, aspartate-semialdehyde dehydrogenase (NADP+) activity (EC 1.2.1.11)
Where:
  L-Glu = L-glutamate(1-)
  N-acetyl-L-ornithine = N(2)-acetyl-L-ornithine
  2OG = 2-oxoglutarate(2-)
Next: step 4
Leads on, in another pathway, to: Synthesis of L-Ornithine catalyzed by acetyltransferase (in Arginine biosynthesis)

4. Synthesis of L-Ornithine catalyzed by deacetylase
N-acetyl-L-ornithine + H2O => L-Orn + CH3COO-
Location: plastid stroma
Catalyst: PH01002151G0250, acetylornithine deacetylase activity (EC 3.5.1.16)
Where:
  L-Orn = L-ornithinium(1+)
  CH3COO- = acetic acid
Leads on, in another pathway, to: ornithine carbamoyltransferase (in Proline biosynthesis V (from arginine)); Conversion of L-Ornithine to L-citrulline (in Arginine biosynthesis); ornithine carbamoyltransferase (L-ornithine to L-citrulline) (in Citrulline biosynthesis)

Genes (6): PH01000343G0880, PH01000823G0530, PH01001332G0120, PH01002151G0250, PH01002321G0210, PH01087750G0010